Organism: Neptunomonas japonica JAMM 1380. Proteins placed by automatic annotation (unreviewed entries).

Sub-pathway: D-alanine from L-alanine
Step 1 of 1: alanine racemase (EC 5.1.1.1). Genes: alr (NEJAP_2397, A0A7R6PVH3)
  L-alanine = D-alanine [RHEA:20249]

Pathway: D-alanine biosynthesis (amino-acid biosynthesis) in Neptunomonas japonica JAMM 1380.
